MEPE: predicted functional interactions
Reactome functional interaction network. Organism: Homo sapiens.

MEPE has a predicted functional interaction (classifier score) with PHEX (0.90).